UDP-alpha-D-glucuronate biosynthesis in Cryobacterium roopkundense

Class: Nucleotide-sugar biosynthesis. Proteins placed by automatic annotation (unreviewed entries).

Sub-pathway: UDP-alpha-D-glucuronate from UDP-alpha-D-glucose
Step 1 of 1: UDP-glucose 6-dehydrogenase (EC 1.1.1.22). Genes: GY21_15850 (A0A099J4A4)
  UDP-alpha-D-glucose + 2 NAD(+) + H2O = UDP-alpha-D-glucuronate + 2 NADH + 3 H(+) [RHEA:23596]
